Pathway: Phosphonate and phosphinate metabolism - Escherichia coli BL21(DE3)
KEGG pathway ebe00440
Organism: Escherichia coli BL21(DE3) (Prokaryotes > Bacteria > Enterobacteria > Escherichia)
Projected from a reference pathway through KEGG orthologs, so not all of it need apply to this organism.
Class: Metabolism > Metabolism of other amino acids

Natural products containing carbon-phosphorous bonds, so-called C-P compounds, are derivatives of phosphonate and phosphinate with substitution of alkyl group for hydrogen of phosphorus-hydrogen bonds. C-P compounds have been found in many organisms, but only protists and bacteria, mostly Actinobacteria, have biosynthetic capacity. A common reaction in the biosynthetic pathway is C-P bond forming reaction from phosphoenolpyruvate (PEP) to phosphonopyruvate (PnPy) catalyzed by PEP phosphomutase. 2-Aminoethylphosphonate (AEP) is the most abundant C-P compound in the natural world. AEP derivatives include phosphonoprotein, phosphonoglycan, and phosphonolipid. Other known C-P compounds are bioactive substances used in medicine (antibiotics) and agriculture (herbicide) such as fosfomycin, FR-33289, rhizocticin, and bialaphos.

## Reactions
- Methylphosphonate => alpha-D-Ribose 1-methylphosphonate 5-triphosphate. ATP + Methylphosphonate <=> alpha-D-Ribose 1-methylphosphonate 5-triphosphate + Adenine (R10185, EC 2.7.8.37). Catalysed by alpha-D-ribose 1-methylphosphonate 5-triphosphate synthase subunit PhnL: phnL (B21_03928); alpha-D-ribose 1-methylphosphonate 5-triphosphate synthase subunit PhnI: phnI (B21_03931); alpha-D-ribose 1-methylphosphonate 5-triphosphate synthase subunit PhnH: phnH (B21_03932); alpha-D-ribose 1-methylphosphonate 5-triphosphate synthase subunit PhnG: phnG (B21_03933).
- alpha-D-Ribose 1-methylphosphonate 5-triphosphate => alpha-D-Ribose 1-methylphosphonate 5-phosphate. alpha-D-Ribose 1-methylphosphonate 5-triphosphate + H2O <=> alpha-D-Ribose 1-methylphosphonate 5-phosphate + Diphosphate (R10186, EC 3.6.1.63). Catalysed by alpha-D-ribose 1-methylphosphonate 5-triphosphate diphosphatase: phnM (B21_03927).
- alpha-D-Ribose 1-methylphosphonate 5-phosphate => Methane + alpha-D-Ribose 1,2-cyclic phosphate 5-phosphate. alpha-D-Ribose 1-methylphosphonate 5-phosphate + S-Adenosyl-L-methionine + Reduced acceptor <=> alpha-D-Ribose 1,2-cyclic phosphate 5-phosphate + Methane + L-Methionine + 5'-Deoxyadenosine + Acceptor (R10204, EC 4.7.1.1). Catalysed by alpha-D-ribose 1-methylphosphonate 5-phosphate C-P lyase: phnJ (B21_03930).
- alpha-D-Ribose 1,2-cyclic phosphate 5-phosphate => D-Ribose 1,5-bisphosphate. alpha-D-Ribose 1,2-cyclic phosphate 5-phosphate + H2O <=> D-Ribose 1,5-bisphosphate (R10205, EC 3.1.4.55). Catalysed by phosphoribosyl 1,2-cyclic phosphate phosphodiesterase: phnP (B21_03924).
- 2-Aminoethylphosphonate => 2-Acetamidoethylphosphonate. Acetyl-CoA + 2-Aminoethylphosphonate <=> 2-Acetamidoethylphosphonate + CoA (R11479, EC 2.3.1.280). Catalysed by (aminoalkyl)phosphonate N-acetyltransferase / [protein]-L-lysine N-acetyltransferase: phnO (B21_03925).

## Compounds on the reference map, across all species
Pyruvate; Acetate; Glycine; Formate; Phosphoenolpyruvate; Acetaldehyde; D-Ribose 5-phosphate; D-Ribose 1,5-bisphosphate; Methane; 3-Phosphonopyruvate; Phosphonoacetaldehyde; 2-Aminoethylphosphonate; L-Phosphinothricin; 2-Amino-3-phosphonopropanoate; CMP-2-aminoethylphosphonate; CMP-N-trimethyl-2-aminoethylphosphonate; Diacylglyceryl-2-aminoethylphosphonate; Diacylglyceryl-N-trimethyl-2-aminoethylphosphonate; Lipophosphonoglycan; (2-Amino-1-hydroxyethyl)phosphonate; N-Monomethyl-2-aminoethylphosphonate; N-Dimethyl-2-aminoethylphosphonate; Ceramide 2-aminoethylphosphonate; Phosphonoacetate; Ciliatocholate; 1-Carboxyvinyl carboxyphosphonate; 3-(Hydrohydroxyphosphoryl)pyruvate; 2-Hydroxyethylphosphonate; Hydroxymethylphosphonate; Phosphonoformate; Bialaphos; N-Trimethyl-2-aminoethylphosphonate; Rhizocticin B; 2-Oxo-4-phosphonobutanoate; FR 900098; Formylphosphonate; Rhizocticin A; Phosphonoformyl-CMP; 2-Phosphinomethylmalate; Deamino-alpha-keto-demethylphosphinothricin; N-Acetyldemethylphosphinothricin; N-Acetyldemethylphosphinothricin tripeptide; N-Acetylbialaphos; N-Acetylphosphinothricin; Rhizocticin C; Rhizocticin D; Demethylphosphinothricin; Methylphosphonate; alpha-D-Ribose 1-methylphosphonate 5-triphosphate; alpha-D-Ribose 1-methylphosphonate 5-phosphate; alpha-D-Ribose 1,2-cyclic phosphate 5-phosphate; D-Ribose 2,5-bisphosphate; 3-Phosphinomethylmalate; 2-Acetamidoethylphosphonate; N-Ethylacetamide; (R)-2-(Phosphonomethyl)malate; (1R)-(2-Amino-1-hydroxyethyl)phosphonate

## Related pathways
- Glycolysis / Gluconeogenesis; Pentose phosphate pathway; Glycine, serine and threonine metabolism
